MapMan bin: Cytoskeleton organisation > microfilament network > actin polymerisation > actin-depolymerizing factor (ADF)
Species: Cenchrus purpureus
Database: MapMan bin assignment (PLAZA 5.0)
Identifier: 20.2.2.8
Parent bin: Cytoskeleton organisation > microfilament network > actin polymerisation

Genes assigned to this bin (29):
GWHGAORA001724, GWHGAORA001725, GWHGAORA004639, GWHGAORA004739, GWHGAORA007117, GWHGAORA019853, GWHGAORA020266, GWHGAORA020267, GWHGAORA020312, GWHGAORA020313, GWHGAORA024732, GWHGAORA026903, GWHGAORA026915, GWHGAORA027126, GWHGAORA028102, GWHGAORA039630, GWHGAORA039656, GWHGAORA039667, GWHGAORA048665, GWHGAORA048741, GWHGAORA050371, GWHGAORA050372, GWHGAORA050714, GWHGAORA050728, GWHGAORA053054,
GWHGAORA055272, GWHGAORA055511, GWHGAORA060131, GWHGAORA060140
